TCA cycle in Aliivibrio fischeri ES114

Genome GCF_000011805.1 (Gammaproteobacteria); 13 of 16 orthologous groups present.

- GltA, Citrate synthase (COG0372; EC 2.3.3.16): VF_RS04290 (WP_005418295.1, 429 aa)
- AcnB, Aconitase B (COG1049; EC 4.2.1.3): VF_RS11205 (WP_047863696.1, 862 aa)
- IcdM, Isocitrate dehydrogenase (COG2838; EC 1.1.1.42): VF_RS09235 (WP_011262307.1, 742 aa)
- LeuB, Isocitrate dehydrogenase (COG0473; EC 1.1.1.42): VF_RS01430 (WP_005417339.1, 363 aa)
- SucA, 2-oxoglutarate dehydrogenase complex, dehydrogenase (E1) component (COG0567; EC 1.2.4.2): VF_RS04315 (WP_011261500.1, 938 aa)
- SucD, Succinyl-CoA synthetase, alpha subunit (COG0074; EC 6.2.1.5): VF_RS04330 (WP_005418308.1, 290 aa)
- SucC, Succinyl-CoA synthetase, beta subunit (COG0045; EC 6.2.1.5): VF_RS04325 (WP_005418307.1, 388 aa)
- SdhA, Succinate dehydrogenase, flavoprotein subunit (COG1053; EC 1.3.5.1): VF_RS04305 (WP_005418302.1, 589 aa), VF_RS12150 (WP_011262735.1, 601 aa)
- SdhB/FrdB, Succinate dehydrogenase, Fe-S protein subunit (COG0479; EC 1.3.5.1): VF_RS04310 (WP_005418304.1, 237 aa), VF_RS12155 (WP_005421182.1, 247 aa)
- TtdA, Fumarate hydratase class I, N-terminal domain (COG1951; EC 4.2.1.2): VF_RS06120 (WP_011261801.1, 509 aa)
- FumA, Fumarate hydratase class I, C-terminal domain (COG1838; EC 4.2.1.2): VF_RS06120 (WP_011261801.1, 509 aa)
- Mdh, Malate dehydrogenase (COG0039; EC 1.1.1.37): VF_RS01345 (WP_005417301.1, 311 aa)
- AllD, Malate dehydrogenase (COG2055; EC 1.1.1.37): VF_RS06490 (WP_011261866.1, 315 aa)
Not found in this genome: AcnA (COG1048), Icd (COG0538), FumC (COG0114)
